# Lipoic acid metabolism - Mycolicibacterium mageritense
KEGG pathway mmat00785
Organism: Mycolicibacterium mageritense (Prokaryotes > Bacteria > Actinomycetota > Mycolicibacterium)
The steps and any description are KEGG's general ones. This genome's genes are matched to them by orthology.
Class: Metabolism > Metabolism of cofactors and vitamins

Pyruvate oxidation, pyruvate => acetyl-CoA (module M00307, complete in this genome)
1. Pyruvate + Thiamin diphosphate => 2-(alpha-Hydroxyethyl)thiamine diphosphate. Pyruvate + Thiamin diphosphate <=> 2-(alpha-Hydroxyethyl)thiamine diphosphate + CO2 (R00014, EC 1.2.4.1). Catalysed by pyruvate dehydrogenase E1 component subunit alpha: pdhA (MMAGJ_10220); pyruvate dehydrogenase E1 component subunit beta: MMAGJ_10210; pyruvate dehydrogenase E1 component: MMAGJ_16110, aceE (MMAGJ_73520).
2. 2-(alpha-Hydroxyethyl)thiamine diphosphate + Enzyme N6-(lipoyl)lysine <=> [Dihydrolipoyllysine-residue acetyltransferase] S-acetyldihydrolipoyllysine + Thiamin diphosphate (R03270, EC 1.2.4.1). Catalysed by pyruvate dehydrogenase E1 component subunit alpha: pdhA; pyruvate dehydrogenase E1 component subunit beta: MMAGJ_10210; pyruvate dehydrogenase E1 component: MMAGJ_16110, aceE.
3. [Dihydrolipoyllysine-residue acetyltransferase] S-acetyldihydrolipoyllysine => Acetyl-CoA + Enzyme N6-(dihydrolipoyl)lysine. Acetyl-CoA + Enzyme N6-(dihydrolipoyl)lysine <=> CoA + [Dihydrolipoyllysine-residue acetyltransferase] S-acetyldihydrolipoyllysine (R02569, EC 2.3.1.12). Catalysed by pyruvate dehydrogenase E2 component (dihydrolipoyllysine-residue acetyltransferase): MMAGJ_10200, acoC (MMAGJ_16400), MMAGJ_36970, MMAGJ_72510.
- Alternative to steps 1-3: Pyruvate => Acetyl-CoA. Pyruvate + CoA + NAD+ <=> Acetyl-CoA + CO2 + NADH + H+ (R00209, EC 1.2.1.104). Catalysed by pyruvate dehydrogenase E1 component subunit alpha: pdhA; pyruvate dehydrogenase E1 component subunit beta: MMAGJ_10210; pyruvate dehydrogenase E1 component: MMAGJ_16110, aceE; dihydrolipoyl dehydrogenase: acoL (MMAGJ_10230), pdhD (MMAGJ_13780), acoD (MMAGJ_16410), MMAGJ_25270, lpdA (MMAGJ_37890); pyruvate dehydrogenase E2 component (dihydrolipoyllysine-residue acetyltransferase): MMAGJ_10200, acoC, MMAGJ_36970, MMAGJ_72510.
4. Enzyme N6-(dihydrolipoyl)lysine <=> Enzyme N6-(lipoyl)lysine. Enzyme N6-(dihydrolipoyl)lysine + NAD+ <=> Enzyme N6-(lipoyl)lysine + NADH + H+ (R07618, EC 1.8.1.4). Catalysed by dihydrolipoyl dehydrogenase: acoL, pdhD, acoD, MMAGJ_25270, lpdA.

Lipoic acid biosynthesis, plants and bacteria, octanoyl-ACP => dihydrolipoyl-E2/H (module M00881, complete in this genome)
1. Octanoyl-[acp] => [Lipoyl-carrier protein E2]-N6-octanoyl-L-lysine. Octanoyl-[acp] + Lipoyl-carrier protein E2 <=> [Lipoyl-carrier protein E2]-N6-octanoyl-L-lysine + Acyl-carrier protein (R12427, EC 2.3.1.181). Catalysed by lipoyl(octanoyl) transferase: lipB (MMAGJ_72530).
2. [Lipoyl-carrier protein E2]-N6-octanoyl-L-lysine => Enzyme N6-(dihydrolipoyl)lysine. [Lipoyl-carrier protein E2]-N6-octanoyl-L-lysine + [Fe-S] cluster scaffold protein carrying a [4Fe-4S]2+ cluster + 2 S-Adenosyl-L-methionine + 2 Reduced [2Fe-2S] ferredoxin + 8 H+ <=> Enzyme N6-(dihydrolipoyl)lysine + [Fe-S] cluster scaffold protein + 2 Hydrogen sulfide + 4 Fe2+ + 2 L-Methionine + 2 5'-Deoxyadenosine + 2 Oxidized [2Fe-2S] ferredoxin (R12423, EC 2.8.1.8). Catalysed by lipoyl synthase: lipA_1 (MMAGJ_13790), lipA_2 (MMAGJ_72540).
3. From the substrate of step 1: Octanoyl-[acp] => [Glycine cleavage system H]-N6-octanoyl-L-lysine. Octanoyl-[acp] + Glycine cleavage system H <=> [Glycine cleavage system H]-N6-octanoyl-L-lysine + Acyl-carrier protein (R12428, EC 2.3.1.181). Catalysed by lipoyl(octanoyl) transferase: lipB.
4. [Glycine cleavage system H]-N6-octanoyl-L-lysine => Dihydrolipoylprotein. [Glycine cleavage system H]-N6-octanoyl-L-lysine + [Fe-S] cluster scaffold protein carrying a [4Fe-4S]2+ cluster + 2 S-Adenosyl-L-methionine + 2 Reduced [2Fe-2S] ferredoxin + 8 H+ <=> Dihydrolipoylprotein + [Fe-S] cluster scaffold protein + 2 Hydrogen sulfide + 4 Fe2+ + 2 L-Methionine + 2 5'-Deoxyadenosine + 2 Oxidized [2Fe-2S] ferredoxin (R12424, EC 2.8.1.8). Catalysed by lipoyl synthase: lipA_1, lipA_2.

Glycine cleavage system (module M00621, complete in this genome)
1. Glycine + Lipoylprotein <=> [Protein]-S8-aminomethyldihydrolipoyllysine + CO2 (R03425, EC 1.4.4.2). Catalysed by glycine cleavage system P protein (glycine dehydrogenase): gcvP_1 (MMAGJ_13840), gcvP_2 (MMAGJ_66720).
2. [Protein]-S8-aminomethyldihydrolipoyllysine + Tetrahydrofolate <=> Dihydrolipoylprotein + 5,10-Methylenetetrahydrofolate + Ammonia (R04125, EC 2.1.2.10). Catalysed by glycine cleavage system T protein (aminomethyltransferase): gcvT_1 (MMAGJ_13830), gcvT_2 (MMAGJ_72460).
3. Dihydrolipoylprotein <=> Lipoylprotein. Dihydrolipoylprotein + NAD+ <=> Lipoylprotein + NADH + H+ (R03815, EC 1.8.1.4). Catalysed by dihydrolipoyl dehydrogenase: acoL, pdhD, acoD, MMAGJ_25270, lpdA.
4. From the substrate of step 2: Glycine + Tetrahydrofolate => Ammonia + 5,10-Methylenetetrahydrofolate. Glycine + Tetrahydrofolate + NAD+ <=> 5,10-Methylenetetrahydrofolate + Ammonia + CO2 + NADH + H+ (R01221, EC 1.4.1.27). Catalysed by glycine cleavage system P protein (glycine dehydrogenase): gcvP_1, gcvP_2; dihydrolipoyl dehydrogenase: acoL, pdhD, acoD, MMAGJ_25270, lpdA; glycine cleavage system T protein (aminomethyltransferase): gcvT_1, gcvT_2; glycine cleavage system H protein: gcvH_1 (MMAGJ_13820), gcvH_2 (MMAGJ_66780).

Further reactions
- Links Enzyme N6-(dihydrolipoyl)lysine + 2-Methylpropanoyl-CoA and [Dihydrolipoyllysine-residue (2-methylpropanoyl)transferase] S-(2-methylpropanoyl)dihydrolipoyllysine. 2-Methylpropanoyl-CoA + Enzyme N6-(dihydrolipoyl)lysine <=> CoA + [Dihydrolipoyllysine-residue (2-methylpropanoyl)transferase] S-(2-methylpropanoyl)dihydrolipoyllysine (R02662, EC 2.3.1.168). Catalysed by 2-oxoisovalerate dehydrogenase E2 component (dihydrolipoyl transacylase): MMAGJ_77780.
- Links Enzyme N6-(dihydrolipoyl)lysine + (S)-2-Methylbutanoyl-CoA and [Dihydrolipoyllysine-residue (2-methylpropanoyl)transferase] S-(2-methylbutanoyl)dihydrolipoyllysine. (S)-2-Methylbutanoyl-CoA + Enzyme N6-(dihydrolipoyl)lysine <=> CoA + [Dihydrolipoyllysine-residue (2-methylpropanoyl)transferase] S-(2-methylbutanoyl)dihydrolipoyllysine (R03174, EC 2.3.1.168). Catalysed by 2-oxoisovalerate dehydrogenase E2 component (dihydrolipoyl transacylase): MMAGJ_77780.
- Links Enzyme N6-(dihydrolipoyl)lysine + 3-Methylbutanoyl-CoA and [Dihydrolipoyllysine-residue (2-methylpropanoyl)transferase] S-(3-methylbutanoyl)dihydrolipoyllysine. 3-Methylbutanoyl-CoA + Enzyme N6-(dihydrolipoyl)lysine <=> CoA + [Dihydrolipoyllysine-residue (2-methylpropanoyl)transferase] S-(3-methylbutanoyl)dihydrolipoyllysine (R04097, EC 2.3.1.168). Catalysed by 2-oxoisovalerate dehydrogenase E2 component (dihydrolipoyl transacylase): MMAGJ_77780.
- 2-Oxoglutarate + Thiamin diphosphate => 3-Carboxy-1-hydroxypropyl-ThPP. 2-Oxoglutarate + Thiamin diphosphate <=> 3-Carboxy-1-hydroxypropyl-ThPP + CO2 (R00621, EC 1.2.4.2). Catalysed by multifunctional 2-oxoglutarate metabolism enzyme: kgd (MMAGJ_03510).
- 3-Carboxy-1-hydroxypropyl-ThPP + Enzyme N6-(lipoyl)lysine <=> [Dihydrolipoyllysine-residue succinyltransferase] S-succinyldihydrolipoyllysine + Thiamin diphosphate (R03316, EC 1.2.4.2). Catalysed by multifunctional 2-oxoglutarate metabolism enzyme: kgd.
- Links Thiamin diphosphate + 3-Methyl-2-oxobutanoic acid and 2-Methyl-1-hydroxypropyl-ThPP. 3-Methyl-2-oxobutanoic acid + Thiamin diphosphate <=> 2-Methyl-1-hydroxypropyl-ThPP + CO2 (R07599, EC 1.2.4.4). Catalysed by 2-oxoisovalerate dehydrogenase E1 component subunit alpha: MMAGJ_77800; 2-oxoisovalerate dehydrogenase E1 component subunit beta: MMAGJ_77790; 2-oxoisovalerate dehydrogenase E1 component: MMAGJ_36960, MMAGJ_54550.
- Links 2-Methyl-1-hydroxypropyl-ThPP + Enzyme N6-(lipoyl)lysine and Thiamin diphosphate + [Dihydrolipoyllysine-residue (2-methylpropanoyl)transferase] S-(2-methylpropanoyl)dihydrolipoyllysine. 2-Methyl-1-hydroxypropyl-ThPP + Enzyme N6-(lipoyl)lysine <=> [Dihydrolipoyllysine-residue (2-methylpropanoyl)transferase] S-(2-methylpropanoyl)dihydrolipoyllysine + Thiamin diphosphate (R07600, EC 1.2.4.4). Catalysed by 2-oxoisovalerate dehydrogenase E1 component subunit alpha: MMAGJ_77800; 2-oxoisovalerate dehydrogenase E1 component subunit beta: MMAGJ_77790; 2-oxoisovalerate dehydrogenase E1 component: MMAGJ_36960, MMAGJ_54550.
- Links Thiamin diphosphate + 4-Methyl-2-oxopentanoate and 3-Methyl-1-hydroxybutyl-ThPP. 4-Methyl-2-oxopentanoate + Thiamin diphosphate <=> 3-Methyl-1-hydroxybutyl-ThPP + CO2 (R07601, EC 1.2.4.4). Catalysed by 2-oxoisovalerate dehydrogenase E1 component subunit alpha: MMAGJ_77800; 2-oxoisovalerate dehydrogenase E1 component subunit beta: MMAGJ_77790; 2-oxoisovalerate dehydrogenase E1 component: MMAGJ_36960, MMAGJ_54550.
- Links 3-Methyl-1-hydroxybutyl-ThPP + Enzyme N6-(lipoyl)lysine and Thiamin diphosphate + [Dihydrolipoyllysine-residue (2-methylpropanoyl)transferase] S-(3-methylbutanoyl)dihydrolipoyllysine. 3-Methyl-1-hydroxybutyl-ThPP + Enzyme N6-(lipoyl)lysine <=> [Dihydrolipoyllysine-residue (2-methylpropanoyl)transferase] S-(3-methylbutanoyl)dihydrolipoyllysine + Thiamin diphosphate (R07602, EC 1.2.4.4). Catalysed by 2-oxoisovalerate dehydrogenase E1 component subunit alpha: MMAGJ_77800; 2-oxoisovalerate dehydrogenase E1 component subunit beta: MMAGJ_77790; 2-oxoisovalerate dehydrogenase E1 component: MMAGJ_36960, MMAGJ_54550.
- Links Thiamin diphosphate + (S)-3-Methyl-2-oxopentanoic acid and 2-Methyl-1-hydroxybutyl-ThPP. (S)-3-Methyl-2-oxopentanoic acid + Thiamin diphosphate <=> 2-Methyl-1-hydroxybutyl-ThPP + CO2 (R07603, EC 1.2.4.4). Catalysed by 2-oxoisovalerate dehydrogenase E1 component subunit alpha: MMAGJ_77800; 2-oxoisovalerate dehydrogenase E1 component subunit beta: MMAGJ_77790; 2-oxoisovalerate dehydrogenase E1 component: MMAGJ_36960, MMAGJ_54550.
- Links 2-Methyl-1-hydroxybutyl-ThPP + Enzyme N6-(lipoyl)lysine and Thiamin diphosphate + [Dihydrolipoyllysine-residue (2-methylpropanoyl)transferase] S-(2-methylbutanoyl)dihydrolipoyllysine. 2-Methyl-1-hydroxybutyl-ThPP + Enzyme N6-(lipoyl)lysine <=> [Dihydrolipoyllysine-residue (2-methylpropanoyl)transferase] S-(2-methylbutanoyl)dihydrolipoyllysine + Thiamin diphosphate (R07604, EC 1.2.4.4). Catalysed by 2-oxoisovalerate dehydrogenase E1 component subunit alpha: MMAGJ_77800; 2-oxoisovalerate dehydrogenase E1 component subunit beta: MMAGJ_77790; 2-oxoisovalerate dehydrogenase E1 component: MMAGJ_36960, MMAGJ_54550.
- [Dihydrolipoyllysine-residue succinyltransferase] S-glutaryldihydrolipoyllysine => Enzyme N6-(dihydrolipoyl)lysine + Glutaryl-CoA. Glutaryl-CoA + Enzyme N6-(dihydrolipoyl)lysine <=> CoA + [Dihydrolipoyllysine-residue succinyltransferase] S-glutaryldihydrolipoyllysine (R02571, EC 2.3.1.61). Catalysed by 2-oxoglutarate dehydrogenase E2 component (dihydrolipoamide succinyltransferase): MMAGJ_16120.
- [Dihydrolipoyllysine-residue succinyltransferase] S-succinyldihydrolipoyllysine => Succinyl-CoA + Enzyme N6-(dihydrolipoyl)lysine. Succinyl-CoA + Enzyme N6-(dihydrolipoyl)lysine <=> CoA + [Dihydrolipoyllysine-residue succinyltransferase] S-succinyldihydrolipoyllysine (R02570, EC 2.3.1.61). Catalysed by 2-oxoglutarate dehydrogenase E2 component (dihydrolipoamide succinyltransferase): MMAGJ_16120; multifunctional 2-oxoglutarate metabolism enzyme: kgd.

Compounds on the reference map, across all species
CO2; Ammonia; Pyruvate; Acetyl-CoA; 2-Oxoglutarate; Glycine; Thiamin diphosphate; Succinyl-CoA; Tetrahydrofolate; 3-Methyl-2-oxobutanoic acid; 5,10-Methylenetetrahydrofolate; 4-Methyl-2-oxopentanoate; 2-Oxoadipate; Glutaryl-CoA; 2-Methylpropanoyl-CoA; (S)-3-Methyl-2-oxopentanoic acid; [Protein]-S8-aminomethyldihydrolipoyllysine; Octanoyl-CoA; Lipoylprotein; Dihydrolipoate; 3-Methylbutanoyl-CoA; Dihydrolipoylprotein; 2-(alpha-Hydroxyethyl)thiamine diphosphate; 3-Carboxy-1-hydroxypropyl-ThPP; Octanoyl-[acp]; [Dihydrolipoyllysine-residue succinyltransferase] S-glutaryldihydrolipoyllysine; Octanoic acid; Enzyme N6-(lipoyl)lysine; Enzyme N6-(dihydrolipoyl)lysine; 3-Methyl-1-hydroxybutyl-ThPP; [Dihydrolipoyllysine-residue (2-methylpropanoyl)transferase] S-(3-methylbutanoyl)dihydrolipoyllysine; 2-Methyl-1-hydroxypropyl-ThPP; [Dihydrolipoyllysine-residue (2-methylpropanoyl)transferase] S-(2-methylpropanoyl)dihydrolipoyllysine; 2-Methyl-1-hydroxybutyl-ThPP; [Dihydrolipoyllysine-residue (2-methylpropanoyl)transferase] S-(2-methylbutanoyl)dihydrolipoyllysine; (S)-2-Methylbutanoyl-CoA; Lipoyl-AMP; (R)-Lipoate; [Dihydrolipoyllysine-residue succinyltransferase] S-succinyldihydrolipoyllysine; [Dihydrolipoyllysine-residue acetyltransferase] S-acetyldihydrolipoyllysine; [Glycine cleavage system H]-N6-octanoyl-L-lysine; [Lipoyl-carrier protein E2]-N6-octanoyl-L-lysine; Dihydrolipoyl-AMP; 4-Carboxy-1-hydroxybutyryl-ThPP

Modules complete in this genome
- Glycine cleavage system (M00621)
- Pyruvate oxidation, pyruvate => acetyl-CoA (M00307)
- Lipoic acid biosynthesis, plants and bacteria, octanoyl-ACP => dihydrolipoyl-E2/H (M00881)

Related pathways
- Citrate cycle (TCA cycle); Fatty acid biosynthesis; Glycine, serine and threonine metabolism; Valine, leucine and isoleucine degradation; Lysine degradation; Pyruvate metabolism
